Organism: Ehrlichia japonica. Proteins placed by automatic annotation (unreviewed entries).

Member: thymidylate synthase (FAD) (EC 2.1.1.148). Genes: thyX (EHF_0273, X5GCV2)
  dUMP + (6R)-5,10-methylene-5,6,7,8-tetrahydrofolate + NADPH + H(+) = dTMP + (6S)-5,6,7,8-tetrahydrofolate + NADP(+) [RHEA:29043]

Pathway: dTTP biosynthesis (pyrimidine metabolism) in Ehrlichia japonica.
